Amino acid metabolism > degradation > arginine
Acer truncatum, MapMan bin assignment (PLAZA 5.0)

Identifier: 4.2.1
Parent bin: Amino acid metabolism > degradation
Child terms with annotated genes: Amino acid metabolism > degradation > arginine > arginase (2); Amino acid metabolism > degradation > arginine > urease (1); Amino acid metabolism > degradation > arginine > urease accessory protein activities (3)

Amino acid metabolism > degradation > arginine > arginase (2):
- Atru.chr5.282
- Atru.chr5.284

Amino acid metabolism > degradation > arginine > urease (1):
- Atru.chr11.2279

Amino acid metabolism > degradation > arginine > urease accessory protein activities (3):
- Atru.chr10.1272
- Atru.chr10.429
- Atru.chr3.2942
